Pathway: Bacterial chemotaxis - Skermanella cutis
KEGG pathway skt02030
Organism: Skermanella cutis (Prokaryotes > Bacteria > Alphaproteobacteria > Skermanella)
Genes are placed on KEGG's reference pathway by orthology. The organism may not use every step.
Class: Cellular Processes > Cell motility

Interactions and regulation (reference wiring, genes placed by orthology)
- IGS68_11295 [cheA]/IGS68_19780 [cheA]/IGS68_23115 [cheA] activates IGS68_11300 [cheY] group (IGS68_11300 [cheY], IGS68_17735 [cheY], IGS68_19785 [cheY], IGS68_22655 [cheY], IGS68_23105 [cheY]) and cheB group (cheB, IGS68_05675 [cheB], IGS68_05680 [cheB], IGS68_19755 [cheB], IGS68_23100 [cheB], IGS68_05670 [cheR]) by phosphorylation.
- cheB group activates and inhibits IGS68_01175 [mcp] group (IGS68_01175 [mcp], IGS68_01385 [mcp], IGS68_02125 [mcp], IGS68_02215 [mcp], IGS68_02295 [mcp], IGS68_02620 [mcp], IGS68_02695 [mcp], IGS68_02895 [mcp], IGS68_04380 [mcp], IGS68_07875 [mcp], IGS68_08325 [mcp], IGS68_10795 [mcp], IGS68_11325 [mcp], IGS68_13040 [mcp], IGS68_13560 [mcp], IGS68_16310 [mcp], IGS68_16420 [mcp], IGS68_17885 [mcp], IGS68_17965 [mcp], IGS68_18575 [mcp], IGS68_18865 [mcp], IGS68_19395 [mcp], IGS68_19750 [mcp], IGS68_19770 [mcp], IGS68_20320 [mcp], IGS68_20460 [mcp], IGS68_20640 [mcp], IGS68_20780 [mcp], IGS68_21840 [mcp], IGS68_22995 [mcp], IGS68_24275 [mcp], IGS68_24430 [mcp], IGS68_25680 [mcp], IGS68_27705 [mcp], IGS68_29835 [mcp], IGS68_31495 [mcp], IGS68_32540 [mcp], IGS68_33440 [mcp], IGS68_34930 [mcp], IGS68_34970 [mcp], IGS68_34995 [mcp]) and IGS68_02125 [mcp]/IGS68_25570 [aer]/IGS68_32605 [aer] by demethylation.
- IGS68_02125 [mcp]/IGS68_25570 [aer]/IGS68_32605 [aer] activates the complex of IGS68_11320 [cheW]/IGS68_19775 [cheW]/IGS68_23110 [cheW] + IGS68_11295 [cheA]/IGS68_19780 [cheA]/IGS68_23115 [cheA].
- IGS68_01175 [mcp] group activates the complex of IGS68_11320 [cheW]/IGS68_19775 [cheW]/IGS68_23110 [cheW] + IGS68_11295 [cheA]/IGS68_19780 [cheA]/IGS68_23115 [cheA].
- IGS68_11300 [cheY] group acts indirectly on the complex of fliN + fliM/IGS68_21610 [fliM] + fliG.
- IGS68_11300 [cheY] group dissociates from IGS68_09730 [cheC]/IGS68_11280 [cheC].
- IGS68_09730 [cheC]/IGS68_11280 [cheC] binds IGS68_19760 [cheD].
- IGS68_19760 [cheD] activates IGS68_01175 [mcp] group and IGS68_02125 [mcp]/IGS68_25570 [aer]/IGS68_32605 [aer].
- The complex of fliN + fliM/IGS68_21610 [fliM] + fliG acts indirectly on the complex of motA + motB/IGS68_02040 [motB].
- IGS68_05670 [cheR] group (IGS68_05670 [cheR], IGS68_11305 [cheR], IGS68_19765 [cheR], IGS68_23095 [cheR]) activates and inhibits IGS68_01175 [mcp] group and IGS68_02125 [mcp]/IGS68_25570 [aer]/IGS68_32605 [aer] by methylation.
- IGS68_17725 [cheZ]/IGS68_22810 [cheZ] inhibits IGS68_11300 [cheY] group by dephosphorylation.
- fliN inhibits IGS68_11300 [cheY] group by dephosphorylation.
- D-Ribose activates IGS68_04070 [rbsB] group (IGS68_04070 [rbsB], IGS68_04945 [rbsB], IGS68_04985 [rbsB], IGS68_05415 [rbsB], IGS68_11095 [rbsB], IGS68_11415 [rbsB], IGS68_15200 [rbsB], IGS68_16670 [rbsB], IGS68_32770 [rbsB]).
- Dipeptide activates IGS68_17625 [dppA].

Genes
- IGS68_01175: MCP four helix bundle domain-containing protein [K03406]
- IGS68_01385: HAMP domain-containing protein [K03406]
- IGS68_02125: PilZ domain-containing protein [K03406, K03776]
- IGS68_02215: chemotaxis protein [K03406]
- IGS68_02295: hypothetical protein [K03406]
- IGS68_02620: HAMP domain-containing protein [K03406]
- IGS68_02695: hypothetical protein [K03406]
- IGS68_02895: MCP four helix bundle domain-containing protein [K03406]
- IGS68_04380: methyl-accepting chemotaxis protein [K03406]
- IGS68_07875: methyl-accepting chemotaxis protein [K03406]
- IGS68_08325: globin-coupled sensor protein [K03406]
- IGS68_10795: cache domain-containing protein [K03406]
- IGS68_11325: methyl-accepting chemotaxis protein [K03406]
- IGS68_13040: HAMP domain-containing protein [K03406]
- IGS68_13560: HAMP domain-containing protein [K03406]
- IGS68_16310: HAMP domain-containing protein [K03406]
- IGS68_16420: methyl-accepting chemotaxis protein [K03406]
- IGS68_17885: bacteriohemerythrin [K03406]
- IGS68_17965: MCP four helix bundle domain-containing protein [K03406]
- IGS68_18575: MCP four helix bundle domain-containing protein [K03406]
- IGS68_18865: methyl-accepting chemotaxis protein [K03406]
- IGS68_19395: methyl-accepting chemotaxis protein [K03406]
- IGS68_19750: methyl-accepting chemotaxis protein [K03406]
- IGS68_19770: HAMP domain-containing protein [K03406]
- IGS68_20320: PAS domain-containing methyl-accepting chemotaxis protein [K03406]
- IGS68_20460: cache domain-containing protein [K03406]
- IGS68_20640: HAMP domain-containing protein [K03406]
- IGS68_20780: HAMP domain-containing protein [K03406]
- IGS68_21840: hypothetical protein [K03406]
- IGS68_22995: HAMP domain-containing protein [K03406]
- IGS68_24275: cache domain-containing protein [K03406]
- IGS68_24430: HAMP domain-containing protein [K03406]
- IGS68_25680: HAMP domain-containing protein [K03406]
- IGS68_27705: methyl-accepting chemotaxis protein [K03406]
- IGS68_29835: HAMP domain-containing protein [K03406]
- IGS68_31495: HAMP domain-containing protein [K03406]
- IGS68_32540: HAMP domain-containing protein [K03406]
- IGS68_33440: methyl-accepting chemotaxis protein [K03406]
- IGS68_34930: HAMP domain-containing protein [K03406]
- IGS68_34970: methyl-accepting chemotaxis protein [K03406]
- IGS68_34995: cache domain-containing protein [K03406]
- IGS68_25570: PilZ domain-containing protein [K03776]
- IGS68_32605: MCP four helix bundle domain-containing protein [K03776]
- IGS68_04070: substrate-binding domain-containing protein [K10439]
- IGS68_04945: ABC transporter substrate-binding protein [K10439]
- IGS68_04985: sugar ABC transporter substrate-binding protein [K10439]
- IGS68_05415: sugar-binding protein [K10439]
- IGS68_11095: ABC transporter substrate-binding protein [K10439]
- IGS68_11415: ABC transporter substrate-binding protein [K10439]
- IGS68_15200: ABC transporter substrate-binding protein [K10439]
- IGS68_16670: sugar ABC transporter substrate-binding protein [K10439]
- IGS68_32770: sugar ABC transporter substrate-binding protein [K10439]
- IGS68_17625: ABC transporter substrate-binding protein [K12368]
- IGS68_11295: chemotaxis protein CheA [K03407; EC 2.7.13.3]
- IGS68_19780: chemotaxis protein CheA [K03407; EC 2.7.13.3]
- IGS68_23115: chemotaxis protein CheW [K03407; EC 2.7.13.3]
- IGS68_11320: chemotaxis protein CheW [K03408]
- IGS68_19775: purine-binding chemotaxis protein CheW [K03408]
- IGS68_23110: chemotaxis protein CheW [K03408]
- IGS68_11300: response regulator [K03413]
- IGS68_17735: chemotaxis response regulator CheY [K03413]
- IGS68_19785: response regulator [K03413]
- IGS68_22655: hypothetical protein [K03413]
- IGS68_23105: response regulator [K03413]
- IGS68_09730: chemotaxis protein [K03410]
- IGS68_11280: chemotaxis protein CheC [K03410]
- IGS68_17725: protein phosphatase CheZ [K03414]
- IGS68_22810: protein phosphatase CheZ [K03414]
- IGS68_05675: chemotaxis protein CheB [K03412; EC 3.1.1.61, 3.5.1.44]
- IGS68_05680: chemotaxis protein CheB [K03412; EC 3.1.1.61, 3.5.1.44]
- cheB (IGS68_11315): chemotaxis-specific protein-glutamate methyltransferase CheB [K03412; EC 3.1.1.61, 3.5.1.44]
- IGS68_19755: chemotaxis response regulator protein-glutamate methylesterase [K03412; EC 3.1.1.61, 3.5.1.44]
- IGS68_23100: chemotaxis response regulator protein-glutamate methylesterase [K03412; EC 3.1.1.61, 3.5.1.44]
- IGS68_19760: chemotaxis protein [K03411; EC 3.5.1.44]
- IGS68_05670: PAS domain S-box protein [K00575, K13924; EC 2.1.1.80, 2.1.1.80, 3.1.1.61]
- IGS68_11305: protein-glutamate O-methyltransferase CheR [K00575; EC 2.1.1.80]
- IGS68_19765: protein-glutamate O-methyltransferase [K00575; EC 2.1.1.80]
- IGS68_23095: protein-glutamate O-methyltransferase [K00575; EC 2.1.1.80]
- fliG (IGS68_23040): flagellar motor switch protein FliG [K02410]
- IGS68_21610: FliM/FliN family flagellar motor switch protein [K02416]
- fliM (IGS68_22825): flagellar motor switch protein FliM [K02416]
- fliN (IGS68_23050): flagellar motor switch protein FliN [K02417]
- motA (IGS68_02045): flagellar motor stator protein MotA [K02556]
- motA (IGS68_17530): flagellar motor stator protein MotA [K02556]
- IGS68_02040: OmpA family protein [K02557]
- motB (IGS68_17525): flagellar motor protein MotB [K02557]
